Pathway: beta-Lactam resistance - Streptomyces cinereoruber
KEGG pathway scin01501
Organism: Streptomyces cinereoruber (Prokaryotes > Bacteria > Actinomycetota > Streptomyces)
Derived from the reference map by orthology, which does not show that the pathway is active here.
Class: Human Diseases > Drug resistance: antimicrobial

The beta-lactam antibiotics are the most widely used group of antibiotics, which exert their effect by interfering with the structural crosslinking of peptidoglycans in bacterial cell walls. Over the past decades, a rapid increase in the number of beta-lactam-resistant clinical isolates is observed. Bacterial resistance to beta-lactam antibiotics can be achieved by any of the following strategies: producing inactivating enzymes called beta-lactamases, altering the beta-lactam targets of penicillin-binding proteins (PBPs), reducing transport of beta-lactams into the periplasmic space via changes in porins, and using the mechanisms for exclusion of beta-lactams by way of efflux pumps. Resistance may result from intrinsic properties of organisms, through gene mutations, and through plasmid- and transposon-specified genes.

Interactions and regulation (reference wiring, genes placed by orthology)
* Key: -> activation, -| inhibition, => induced expression, =| repressed expression, --- binding, -+- dissociation, ..> indirect effect, -/- lost interaction, ... state change.
* bla/CP977_02005 [penP] -| beta-Lactam antibiotics
* beta-Lactam antibiotics -| CP977_22165 [mrcA]; mrdA; CP977_09370 [ftsI]
* beta-Lactam antibiotics -> CP977_22470 [oppA] group (CP977_22470 [oppA], CP977_22495 [oppA], CP977_22475 [oppB], CP977_22500 [oppB], CP977_22480 [oppC], CP977_22505 [oppC], CP977_22485 [oppD], CP977_22510 [oppD], CP977_22490 [oppF]) (indirect effect)
* beta-Lactam antibiotics -> CP977_04700 [blaR1]
* CP977_22470 [oppA] group -> CP977_23200 [nagZ]/CP977_12315 [nagZ] (indirect effect)

Genes
* CP977_23200: glycoside hydrolase family 3 protein [K01207; EC 3.2.1.52]
* CP977_12315: glycoside hydrolase family 3 protein [K01207; EC 3.2.1.52]
* CP977_22470: ABC transporter substrate-binding protein [K15580]
* CP977_22495: ABC transporter substrate-binding protein [K15580]
* CP977_22475: ABC transporter permease [K15581]
* CP977_22500: ABC transporter permease [K15581]
* CP977_22480: ABC transporter permease [K15582]
* CP977_22505: ABC transporter permease [K15582]
* CP977_22485: ABC transporter ATP-binding protein [K15583]
* CP977_22510: ABC transporter ATP-binding protein [K15583]
* CP977_22490: dipeptide ABC transporter ATP-binding protein [K10823]
* CP977_04700: M56 family peptidase [K02172]
* CP977_02005: serine hydrolase [K17836; EC 3.5.2.6]
* bla (CP977_02015): class A beta-lactamase [K17836; EC 3.5.2.6]
* CP977_22165: penicillin-binding protein [K05366; EC 2.4.99.28, 3.4.16.4]
* mrdA (CP977_11655): penicillin-binding protein 2 [K05515; EC 3.4.16.4]
* CP977_09370: penicillin-binding protein 2 [K03587; EC 3.4.16.4]
